Nutrient uptake > metal homeostasis > iron > iron storage > iron transporter (VIT)
Oryza sativa ssp. indica, MapMan bin assignment (PLAZA 5.0)

Identifier: 25.4.2.4.3
Parent bin: Nutrient uptake > metal homeostasis > iron > iron storage

Genes assigned to this bin (2):
- OsR498G0917389500.01
- OsR498G0408712400.01
